Heme O biosynthesis in Pseudidiomarina aquimaris

Class: Porphyrin-containing compound metabolism. Proteins placed by automatic annotation (unreviewed entries).

Sub-pathway: heme O from protoheme
Step 1 of 1: heme o synthase (EC 2.5.1.141). Genes: cyoE (CWE21_04275, A0A432XNN9)
  heme b + (2E,6E)-farnesyl diphosphate + H2O = Fe(II)-heme o + diphosphate [RHEA:28070]
